Organism: Myroides profundi D25, genome GCF_000833025.1 (Bacteroidota); 3 of 25 orthologous groups of one pathway present.

- TssI, Type VI secretion system spike component VgrG/TssI (COG3501): MPR_RS10220 (WP_235280426.1, 739 aa), MPR_RS13205 (WP_052472748.1, 749 aa)
- TssN, Type VI secretion system transmembrane protein TssN (COG6047): MPR_RS10250 (WP_041892279.1, 295 aa)
- TssO, Type VI secretion system transmembrane protein TssO (COG6048): MPR_RS10285 (WP_041892292.1, 174 aa), MPR_RS10290 (WP_235280427.1, 148 aa)
Not found in this genome: TssA (COG3515), TssB (COG3516), TssC (COG3517), TssD (COG3157), TssE (COG3518), TssF (COG3519), TssG (COG3520), TssJ (COG3521), TssK (COG3522), TssL (COG3455), TssM (COG3523), Fha1 (COG3456), PAAR (COG4104), TagF (COG3913), TagJ (COG4455), TagO (COG6040), Tai4 (COG6045), Tsi6 (COG6042), Tsi6 (COG6043), TsiV (COG6046), Tae4 (COG6044), VasL (COG6041)

Pathway or system: Type VI secretion system.
